Organism: Pedobacter heparinus DSM 2366, genome GCF_000023825.1 (Bacteroidota); 12 of 14 orthologous groups of one pathway present.

- GlnS, Glutamyl-tRNA synthetase (COG0008; EC 6.1.1.17): PHEP_RS21150 (WP_036675009.1, 553 aa), PHEP_RS21200 (WP_015810049.1, 502 aa)
- HemA, Glutamyl-tRNA reductase (COG0373; EC 1.2.1.70): PHEP_RS17175 (WP_015809253.1, 409 aa)
- HemL, Glutamate-1-semialdehyde aminotransferase (COG0001; EC 5.4.3.8): PHEP_RS10090 (WP_015807852.1, 2176 aa), PHEP_RS17160 (WP_015809250.1, 457 aa), PHEP_RS17740 (WP_015809365.1, 435 aa)
- HemB, Delta-aminolevulinic acid dehydratase (porphobilinogen synthase) (COG0113; EC 4.2.1.24): PHEP_RS17165 (WP_015809251.1, 322 aa)
- HemC, Porphobilinogen deaminase (COG0181; EC 2.5.1.61): PHEP_RS17170 (WP_015809252.1, 526 aa)
- HemD, Uroporphyrinogen-III synthase (COG1587; EC 4.2.1.75): PHEP_RS01905 (WP_012780559.1, 256 aa), PHEP_RS17170 (WP_015809252.1, 526 aa)
- HemE, Uroporphyrinogen-III decarboxylase (COG0407; EC 4.1.1.37): PHEP_RS17140 (WP_015809246.1, 340 aa)
- HemF, Coproporphyrinogen III oxidase, oxygen-dependent (COG0408; EC 1.3.3.3): PHEP_RS10725 (WP_015807979.1, 298 aa)
- HemN, Coproporphyrinogen III oxidase, SAM-dependent (COG0635; EC 1.3.98.3): PHEP_RS01895 (WP_012780557.1, 379 aa), PHEP_RS12340 (WP_015808306.1, 454 aa)
- HemJ, Protoporphyrinogen oxidase HemJ (COG1981; EC 1.3.99.-): PHEP_RS17135 (WP_015809245.1, 182 aa)
- HemH, Protoheme ferro-lyase (ferrochelatase) (COG0276; EC 4.99.1.1): PHEP_RS18050 (WP_036675219.1, 337 aa)
- CysG2, Siroheme synthase (precorrin-2 oxidase/ferrochelatase domain) (COG1648; EC 1.3.1.76): PHEP_RS15365 (WP_015808896.1, 498 aa)
Not found in this genome: FldA (COG0716), HemY (COG1232)

Pathway or system: Heme biosynthesis.
